Tyrosine metabolism in Agromyces flavus CPCC 202695
Subsystem of EMBL GEMs Agromyces flavus CPCC 202695, a genome-scale metabolic model of Agromyces flavus CPCC 202695. It holds 3 reactions and 2 genes.
The model file names no subsystems; reactions are grouped by the subsystem or pathway that their identifiers have in BiGG, VMH, KEGG or MetaCyc, so a group may be only a fragment of its pathway.

1. 5 carboxymethyl 2 hydroxymuconate delta isomerase, EC 5.3.3.10
   5-Carboxymethyl-2-hydroxymuconate => 5-Carboxy-2-oxohept-3-enedioate  (cytosol)

2. 2-hydroxyhepta-2,4-diene-1,7-dioate isomerase
   2-Hydroxyhepta-2-4-dienedioate <=> 2-Oxohept-3-ene-1,7-dioate  (cytosol)
   Genes: WP_092672139.1

3. 2-oxo-hept-3-ene-1,7-dioate hydratase, EC 4.2.1.-
   H2O + 2-Oxohept-3-ene-1,7-dioate => 2,4-Dihydroxyhept-2-enedioate  (cytosol)
   Genes: WP_092671427.1